One subsystem of Path2Models BMID000000141434, a genome-scale metabolic model of Sordaria macrospora (strain ATCC MYA-333 / DSM 997 / K(L3346) / K-hell): 26 reactions and 43 genes.
The model assigns no subsystems; reactions are grouped by the KEGG pathway of their KEGG reaction, so a group may be only a fragment of its pathway. Arrows are two-way because the pipeline did not curate directions.

1. Succinate:CoA ligase (ADP-forming), EC 6.2.1.4, 6.2.1.5
   ADP + phosphate + succinyl-CoA(5-) <-> CoA + succinate(2-) + ATP  (intracellular)
   Genes: SMAC_00014 or SMAC_03928 or SMAC_08470

2. Succinate:(acceptor) oxidoreductase, EC 1.3.5.1, 1.3.99.1
   H(+) + succinate(2-) + FAD <-> H(+) + FADH2 + fumarate(2-)  (intracellular)
   Genes: SMAC_00236 or SMAC_00413 or SMAC_01605 or SMAC_05149

3. (S)-malate hydro-lyase (fumarate-forming), EC 4.2.1.2
   H2O + fumarate(2-) <-> (S)-malate  (intracellular)
   Genes: SMAC_05224

4. (S)-malate:NAD+ oxidoreductase, EC 1.1.1.299, 1.1.1.37, 1.1.1.38
   H(+) + NADH(2-) + oxaloacetate <-> NAD(+) + (S)-malate  (intracellular)
   Genes: SMAC_07106 or SMAC_08400

5. 5-methyltetrahydrofolate:NAD+ oxidoreductase, EC 1.5.1.20
   H(+) + NADH(2-) + (6R)-5,10-methylenetetrahydrofolate <-> 5-methyltetrahydrofolate(2-) + NAD(+)  (intracellular)
   Genes: SMAC_00862 or SMAC_06582

6. (S)-3-Hydroxybutanoyl-CoA:NAD+ oxidoreductase, EC 1.1.1.157, 1.1.1.211, 1.1.1.35
   H(+) + NADH(2-) + acetoacetyl-CoA(4-) <-> (S)-3-hydroxybutanoyl-CoA(4-) + NAD(+)  (intracellular)
   Genes: SMAC_07053

7. (S)-3-Hydroxybutanoyl-CoA hydro-lyase, EC 4.2.1.-, 4.2.1.116, 4.2.1.17, 4.2.1.55
   H2O + crotonoyl-CoA(4-) <-> (S)-3-hydroxybutanoyl-CoA(4-)  (intracellular)
   Genes: SMAC_02210

8. isocitrate hydro-lyase (cis-aconitate-forming), EC 4.2.1.3
   H2O + cis-aconitate(3-) <-> isocitrate(3-)  (intracellular)
   Genes: SMAC_03518 or SMAC_05601

9. Isocitrate:NADP+ oxidoreductase (decarboxylating), EC 1.1.1.42
   CO(2) + 2-oxoglutarate + NADPH <-> NADP(+) + isocitrate(3-)  (intracellular)
   Genes: SMAC_06282 or SMAC_00855 or SMAC_01458

10. 3-hydroxypropionate:NADP+ oxidoreductase, EC 1.1.1.-, 1.1.1.298
   H(+) + 3-oxopropanoate + NADPH <-> NADP(+) + 3-hydroxypropanoate  (intracellular)
   Genes: SMAC_03789

11. 3-oxopropanoate:NADP+ oxidoreductase (CoA-malonylating), EC 1.2.1.-, 1.2.1.18, 1.2.1.75
   H(+) + malonyl-CoA(5-) + NADPH <-> CoA + 3-oxopropanoate + NADP(+)  (intracellular)
   Genes: SMAC_04851

12. 5,10-methylenetetrahydrofolate:NADP+ oxidoreductase, EC 1.5.1.5
   (6R)-5,10-methylenetetrahydrofolate + NADP(+) <-> (6R)-5,10-methenyltetrahydrofolate + NADPH  (intracellular)
   Genes: SMAC_06300 or SMAC_00239

13. 5,10-Methenyltetrahydrofolate 5-hydrolase (decyclizing), EC 3.5.4.9, 6.3.4.3
   H2O + (6R)-5,10-methenyltetrahydrofolate <-> H(+) + 10-formyltetrahydrofolate(2-)  (intracellular)
   Genes: SMAC_06300

14. Formate:tetrahydrofolate ligase (ADP-forming), EC 3.5.4.9, 6.3.4.3
   ATP + formate + (6S)-5,6,7,8-tetrahydrofolate <-> 10-formyltetrahydrofolate(2-) + ADP + phosphate  (intracellular)
   Genes: SMAC_06300 or SMAC_01524 or SMAC_05730

15. citrate hydro-lyase (cis-aconitate-forming), EC 4.2.1.3, 4.2.1.4
   H2O + cis-aconitate(3-) <-> citrate  (intracellular)
   Genes: SMAC_03518 or SMAC_05601

16. acetyl-CoA:oxaloacetate C-acetyltransferase [(pro-S)-carboxymethyl-forming, ADP-phosphorylating], EC 2.3.3.8, 4.1.3.6
   CoA + citrate + ATP <-> acetyl-CoA(4-) + oxaloacetate + ADP + phosphate  (intracellular)
   Genes: SMAC_06774 or SMAC_06775 or SMAC_02401 or SMAC_05990

17. Acetate:CoA ligase (AMP-forming), EC 6.2.1.1
   diphosphate(3-) + AMP + acetyl-CoA(4-) <-> CoA + acetate + ATP  (intracellular)
   Genes: SMAC_04207

18. ATP:acetate phosphotransferase, EC 2.7.2.1, 2.7.2.15
   acetyl phosphate(2-) + ADP <-> acetate + ATP  (intracellular)
   Genes: SMAC_04303

19. Acetyl-CoA:acetyl-CoA C-acetyltransferase, EC 2.3.1.16, 2.3.1.9
   CoA + acetoacetyl-CoA(4-) <-> 2 acetyl-CoA(4-)  (intracellular)
   Genes: SMAC_04779 or SMAC_05789

20. Acetyl-CoA:carbon-dioxide ligase (ADP-forming), EC 6.4.1.2
   H(+) + malonyl-CoA(5-) + ADP + phosphate <-> acetyl-CoA(4-) + ATP + bicarbonate  (intracellular)
   Genes: SMAC_09567

21. Pyruvate:carbon-dioxide ligase (ADP-forming), EC 6.4.1.1
   pyruvate + ATP + bicarbonate <-> H(+) + oxaloacetate + ADP + phosphate  (intracellular)
   Genes: SMAC_05967

22. phosphate:oxaloacetate carboxy-lyase (adding phosphate;phosphoenolpyruvate-forming), EC 4.1.1.31
   H(+) + oxaloacetate + phosphate <-> CO(2) + H2O + phosphoenolpyruvate  (intracellular)
   Genes: SMAC_00695

23. pyruvate:ferredoxin 2-oxidoreductase (CoA-acetylating), EC 1.2.7.-, 1.2.7.1
   H(+) + CO(2) + reduced ferredoxin + acetyl-CoA(4-) <-> CoA + oxidized ferredoxin + pyruvate  (intracellular)
   Genes: SMAC_01215 or SMAC_05316 or SMAC_08297 or SMAC_09047

24. 2-oxoglutarate:ferredoxin oxidoreductase (decarboxylating), EC 1.2.7.3
   2 H(+) + CO(2) + 2 reduced ferredoxin + succinyl-CoA(5-) <-> CoA + 2 oxidized ferredoxin + 2-oxoglutarate  (intracellular)
   Genes: SMAC_04160 or SMAC_08297 or SMAC_08326

25. ATP:pyruvate,water phosphotransferase, EC 2.7.9.2
   H2O + pyruvate + ATP <-> 2 H(+) + AMP + phosphoenolpyruvate + phosphate  (intracellular)
   Genes: SMAC_04927

26. 3-Hydroxypropionyl-CoA hydro-lyase, EC 4.2.1.116, 4.2.1.17
   H2O + acryloyl-CoA(4-) <-> 3-hydroxypropanoyl-CoA(4-)  (intracellular)
   Genes: SMAC_02210

Subsystem: Carbon fixation pathways in prokaryotes